Carbohydrate-active enzymes of one genome, by CAZy family (locus or protein name [GenBank protein]).
Glycoside Hydrolases (GH) in 200 proteins; GlycosylTransferases (GT) in 87 proteins; Polysaccharide Lyases (PL) in 13 proteins; Carbohydrate Esterases (CE) in 22 proteins; Carbohydrate-Binding Modules (CBM) in 25 proteins

GH2 (23): I6I55_01425 [QQY40358.1]; I6I55_19675 [QQY38360.1]; I6I55_06130 [QQY39664.1]; I6I55_03260 [QQY39154.1]; I6I55_05665 [QQY39582.1]; I6I55_07910 [QQY39980.1]; I6I55_04600 [QQY39401.1]; I6I55_04945 [QQY39466.1]; I6I55_09390 [QQY40254.1]; I6I55_17765 [QQY38014.1]; I6I55_13950 [QQY37310.1]; I6I55_15095 [QQY37515.1]; I6I55_02195 [QQY38960.1]; I6I55_19475 [QQY38324.1]; I6I55_19470 [QQY38323.1]; I6I55_06830 [QQY39781.1]; I6I55_05675 [QQY39584.1]; I6I55_17455 [QQY37957.1]; I6I55_06735 [QQY39766.1]; I6I55_19590 [QQY38344.1]; I6I55_07935 [QQY39985.1]; I6I55_15100 [QQY37516.1]; I6I55_17715 [QQY38007.1]
GH2+CBM32 (1): I6I55_00175 [QQY38587.1]
GH3 (5): I6I55_06915 [QQY39794.1]; I6I55_02250 [QQY38970.1]; I6I55_04845 [QQY39447.1]; I6I55_06990 [QQY39806.1]; I6I55_00170 [QQY38586.1]
GH10 (1): I6I55_07440 [QQY39893.1]
GH13 (3): I6I55_13330 (PulA) [QQY37193.1]; I6I55_08660 [QQY40120.1]; I6I55_03350 [QQY39172.1]
GH15 (1): I6I55_12235 [QQY36999.1]
GH16 (1): I6I55_07425 [QQY39890.1]
GH18 (2): I6I55_02800 [QQY39069.1]; I6I55_04550 [QQY39391.1]
GH20 (9): I6I55_07925 [QQY39983.1]; I6I55_17530 [QQY37970.1]; I6I55_02420 [QQY39000.1]; I6I55_07215 [QQY39849.1]; I6I55_07915 [QQY39981.1]; I6I55_04940 [QQY39465.1]; I6I55_07895 [QQY39977.1]; I6I55_05670 [QQY39583.1]; I6I55_12300 [QQY37011.1]
GH23 (2): I6I55_04610 [QQY40386.1]; I6I55_16785 [QQY37830.1]
GH23+CBM50 (1): I6I55_18965 [QQY38226.1]
GH24 (2): I6I55_04340 [QQY39352.1]; I6I55_20655 [QQY38538.1]
GH25 (1): I6I55_17140 [QQY37897.1]
GH27+CBM35 (1): I6I55_04435 [QQY39368.1]
GH28 (12): I6I55_19785 [QQY38380.1]; I6I55_06870 [QQY39785.1]; I6I55_14900 [QQY37482.1]; I6I55_19670 [QQY38359.1]; I6I55_14980 (fragment) [QQY37495.1]; I6I55_06725 [QQY39764.1]; I6I55_07040 [QQY39815.1]; I6I55_17760 [QQY38013.1]; I6I55_07025 [QQY39813.1]; I6I55_19680 [QQY38361.1]; I6I55_18605 [QQY38157.1]; I6I55_06710 [QQY39761.1]
GH29 (9): I6I55_06555 [QQY39732.1]; I6I55_04950 [QQY39467.1]; I6I55_08345 [QQY40065.1]; I6I55_01665 [QQY38862.1]; I6I55_02665 [QQY39046.1]; I6I55_19795 [QQY38382.1]; I6I55_07135 [QQY39833.1]; I6I55_04840 [QQY39446.1]; I6I55_16390 [QQY37754.1]
GH30 (5): I6I55_04705 [QQY39420.1]; I6I55_00690 [QQY38681.1]; I6I55_17720 [QQY38008.1]; I6I55_05130 [QQY39501.1]; I6I55_00695 [QQY38682.1]
GH31 (4): I6I55_13845 [QQY37290.1]; I6I55_05165 [QQY39508.1]; I6I55_19465 [QQY38322.1]; I6I55_06580 [QQY39737.1]
GH32 (1): I6I55_20210 [QQY38456.1]
GH35+CBM32 (1): I6I55_05145 [QQY39504.1]
GH36 (3): I6I55_00145 [QQY38582.1]; I6I55_01670 [QQY38863.1]; I6I55_00195 [QQY38591.1]
GH42 (1): I6I55_06745 [QQY39768.1]
GH43 (10): I6I55_17420 [QQY37950.1]; I6I55_05085 [QQY39493.1]; I6I55_05090 [QQY39494.1]; I6I55_07445 [QQY39894.1]; I6I55_01450 [QQY38821.1]; I6I55_17430 [QQY37952.1]; I6I55_02045 [QQY38933.1]; I6I55_01480 [QQY38826.1]; I6I55_19570 [QQY38341.1]; I6I55_17425 [QQY37951.1]
GH43+CBM6+CBM48+CEnc (1): I6I55_07480 [QQY40420.1]
GH43+CBM91 (4): I6I55_07485 [QQY39901.1]; I6I55_07065 [QQY39820.1]; I6I55_07450 [QQY39895.1]; I6I55_18615 [QQY38159.1]
GH43+CBM91+GH43 (1): I6I55_05080 [QQY39492.1]
GH43+GH43 (1): I6I55_05135 [QQY39502.1]
GH43+GH43+CBMnc (1): I6I55_06740 [QQY39767.1]
GH51 (3): I6I55_05140 [QQY39503.1]; I6I55_08335 [QQY40424.1]; I6I55_01445 [QQY38820.1]
GH57 (1): I6I55_14670 [QQY37436.1]
GH63 (2): I6I55_06125 [QQY39663.1]; I6I55_03255 [QQY39153.1]
GH67 (1): I6I55_07495 [QQY39903.1]
GH73+CBM50+CBM50 (1): I6I55_16870 [QQY37845.1]
GH78 (3): I6I55_14905 [QQY37483.1]; I6I55_06770 [QQY39772.1]; I6I55_15335 [QQY37560.1]
GH78+GH33 (1): I6I55_15350 [QQY37563.1]
GH84 (1): I6I55_18205 [QQY38088.1]
GH88 (3): I6I55_07070 [QQY39821.1]; I6I55_06960 [QQY39801.1]; I6I55_19770 [QQY38378.1]
GH89 (1): I6I55_19225 [QQY38276.1]
GH92 (9): I6I55_00230 [QQY38597.1]; I6I55_04510 [QQY39383.1]; I6I55_00235 [QQY38598.1]; I6I55_04850 [QQY39448.1]; I6I55_07930 [QQY39984.1]; I6I55_04515 [QQY39384.1]; I6I55_00220 [QQY38595.1]; I6I55_06985 [QQY39805.1]; I6I55_04495 [QQY39380.1]
GH95 (4): I6I55_13605 [QQY37245.1]; I6I55_02775 [QQY39065.1]; I6I55_15365 [QQY37565.1]; I6I55_00225 [QQY38596.1]
GH97 (7): I6I55_04535 [QQY39388.1]; I6I55_07060 [QQY39819.1]; I6I55_02050 [QQY38934.1]; I6I55_01460 [QQY40359.1]; I6I55_03345 [QQY39171.1]; I6I55_06980 [QQY40417.1]; I6I55_06575 [QQY39736.1]
GH105 (7): I6I55_02955 [QQY39097.1]; I6I55_19600 [QQY38346.1]; I6I55_19165 [QQY38264.1]; I6I55_06750 [QQY40414.1]; I6I55_06880 [QQY39787.1]; I6I55_15360 [QQY37564.1]; I6I55_19535 [QQY38334.1]
GH105+GH154 (1): I6I55_05055 [QQY40390.1]
GH106 (3): I6I55_15090 [QQY37514.1]; I6I55_06705 [QQY39760.1]; I6I55_06825 [QQY39780.1]
GH106+GH28 (1): I6I55_06755 [QQY39769.1]
GH109 (5): I6I55_07120 [QQY39831.1]; I6I55_18345 [QQY38115.1]; I6I55_04580 [QQY39397.1]; I6I55_05935 [QQY39628.1]; I6I55_01205 [QQY38775.1]
GH110 (2): I6I55_17160 (GlaB) [QQY37901.1]; I6I55_07125 [QQY40418.1]
GH115 (3): I6I55_17710 [QQY38006.1]; I6I55_07490 [QQY39902.1]; I6I55_06865 [QQY39784.1]
GH123 (1): I6I55_17585 [QQY37981.1]
GH127 (3): I6I55_15345 [QQY37562.1]; I6I55_02095 [QQY38942.1]; I6I55_02040 [QQY38932.1]
GH130 (2): I6I55_04725 [QQY39424.1]; I6I55_04575 [QQY39396.1]
GH133 (1): I6I55_14680 [QQY37438.1]
GH136 (1): I6I55_04635 [QQY39407.1]
GH137+GH2+CBM57+CBM97 (1): I6I55_15130 [QQY37522.1]
GH138 (1): I6I55_15140 [QQY40472.1]
GH139 (1): I6I55_15080 [QQY37512.1]
GH140 (2): I6I55_15355 [QQY40475.1]; I6I55_19565 [QQY38340.1]
GH141 (2): I6I55_15340 [QQY37561.1]; I6I55_13840 [QQY37289.1]
GH143+GH142 (1): I6I55_14910 [QQY37484.1]
GH146 (3): I6I55_02110 [QQY38944.1]; I6I55_05170 [QQY39509.1]; I6I55_07045 [QQY39816.1]
GH154 (1): I6I55_19595 [QQY38345.1]
GH163 (1): I6I55_04565 [QQY39394.1]
GH165 (1): I6I55_18390 [QQY38124.1]
GH171 (1): I6I55_07850 [QQY39969.1]
GH175 (1): I6I55_05790 (fragment) [QQY39604.1]
GH182 (1): I6I55_17415 [QQY37949.1]
GHnc (1): I6I55_11585 [QQY36875.1]
GT1 (1): I6I55_13555 [QQY37235.1]
GT2 (31): I6I55_08795 [QQY40145.1]; I6I55_04985 [QQY39474.1]; I6I55_16590 [QQY37793.1]; I6I55_00935 [QQY40354.1]; I6I55_15305 [QQY37554.1]; I6I55_08775 [QQY40142.1]; I6I55_15585 [QQY37604.1]; I6I55_13730 [QQY37268.1]; I6I55_01765 [QQY38882.1]; I6I55_15400 [QQY37570.1]; I6I55_07620 [QQY39925.1]; I6I55_19890 [QQY38399.1]; I6I55_01585 [QQY38847.1]; I6I55_11290 [QQY36822.1]; I6I55_08705 [QQY40129.1]; I6I55_11270 [QQY36818.1]; I6I55_08715 [QQY40131.1]; I6I55_01790 [QQY38886.1]; I6I55_08480 [QQY40090.1]; I6I55_17280 [QQY37925.1]; I6I55_08975 [QQY40180.1]; I6I55_13750 [QQY37272.1]; I6I55_01815 [QQY40361.1]; I6I55_08780 [QQY40143.1]; I6I55_08805 [QQY40147.1]; I6I55_08745 [QQY40136.1]; I6I55_15310 [QQY37555.1]; I6I55_01805 [QQY38889.1]; I6I55_19865 [QQY38394.1]; I6I55_08750 [QQY40137.1]; I6I55_08800 [QQY40146.1]
GT3 (1): I6I55_10735 [QQY36727.1]
GT4 (25): I6I55_04170 [QQY39322.1]; I6I55_15250 [QQY37545.1]; I6I55_08755 [QQY40138.1]; I6I55_08965 [QQY40178.1]; I6I55_01780 [QQY38885.1]; I6I55_00930 [QQY38727.1]; I6I55_08735 [QQY40134.1]; I6I55_08725 [QQY40428.1]; I6I55_08710 [QQY40130.1]; I6I55_16585 [QQY37792.1]; I6I55_04145 [QQY39317.1]; I6I55_08510 [QQY40095.1]; I6I55_08980 [QQY40181.1]; I6I55_08740 [QQY40135.1]; I6I55_19875 [QQY38396.1]; I6I55_00925 [QQY38726.1]; I6I55_16565 [QQY37788.1]; I6I55_15265 [QQY37547.1]; I6I55_08990 [QQY40183.1]; I6I55_08505 [QQY40094.1]; I6I55_15290 [QQY37552.1]; I6I55_14675 [QQY37437.1]; I6I55_19880 [QQY38397.1]; I6I55_16570 [QQY37789.1]; I6I55_11305 [QQY36824.1]
GT5 (1): I6I55_14010 (fragment) [QQY37320.1]
GT11 (2): I6I55_11280 [QQY36820.1]; I6I55_12470 [QQY37044.1]
GT14 (2): I6I55_19870 [QQY38395.1]; I6I55_01775 [QQY38884.1]
GT19 (1): I6I55_18940 (LpxB) [QQY38221.1]
GT20 (1): I6I55_12230 [QQY36998.1]
GT23 (1): I6I55_00900 [QQY38721.1]
GT26 (3): I6I55_11310 [QQY36825.1]; I6I55_08995 [QQY40184.1]; I6I55_04195 [QQY39325.1]
GT28 (1): I6I55_03425 (MurG) [QQY39186.1]
GT30 (1): I6I55_03825 [QQY39259.1]
GT35 (2): I6I55_10975 (GlgP) [QQY36767.1]; I6I55_10740 (GlgP) [QQY36728.1]
GT51 (2): I6I55_11805 (MtgA) [QQY36917.1]; I6I55_11845 [QQY36925.1]
GT111 (1): I6I55_08785 [QQY40144.1]
GT119 (2): I6I55_19385 [QQY38306.1]; I6I55_03430 [QQY39187.1]
GT122 (1): I6I55_13755 [QQY37273.1]
GTnc (8): I6I55_08985 [QQY40182.1]; I6I55_01740 [QQY38877.1]; I6I55_08770 [QQY40141.1]; I6I55_13760 [QQY37274.1]; I6I55_01770 [QQY38883.1]; I6I55_01800 [QQY38888.1]; I6I55_09310 [QQY40241.1]; I6I55_00920 [QQY38725.1]
PL1 (2): I6I55_13915 [QQY37303.1]; I6I55_13925 [QQY37305.1]
PL10 (1): I6I55_19450 [QQY38319.1]
PL10+CE8 (1): I6I55_02015 (PelA) [QQY38928.1]
PL11 (3): I6I55_06760 [QQY39770.1]; I6I55_06835 [QQY40416.1]; I6I55_06875 [QQY39786.1]
PL26 (1): I6I55_06845 [QQY39783.1]
PL27 (2): I6I55_17795 [QQY38019.1]; I6I55_16370 [QQY37751.1]
PL40 (2): I6I55_07055 [QQY39818.1]; I6I55_07000 [QQY39808.1]
PL42 (1): I6I55_05050 [QQY39487.1]
CE4 (2): I6I55_01955 [QQY38917.1]; I6I55_01555 [QQY38841.1]
CE7 (1): I6I55_03150 [QQY39133.1]
CE8 (1): I6I55_19530 [QQY38333.1]
CE9 (2): I6I55_07940 (NagA) [QQY39986.1]; I6I55_07360 (NagA) [QQY39878.1]
CE11 (1): I6I55_07155 [QQY39837.1]
CE12 (2): I6I55_06730 [QQY39765.1]; I6I55_17775 [QQY38016.1]
CE12+CE12 (1): I6I55_06840 [QQY39782.1]
CE12+CE8 (1): I6I55_19440 [QQY38317.1]
CE15 (1): I6I55_06765 [QQY39771.1]
CE19 (1): I6I55_14895 [QQY37481.1]
CE20 (5): I6I55_09430 [QQY40257.1]; I6I55_15085 [QQY37513.1]; I6I55_00155 [QQY40352.1]; I6I55_07905 [QQY39979.1]; I6I55_07500 [QQY39904.1]
CEnc (1): I6I55_19500 [QQY40500.1]
CBM20+GH77 (1): I6I55_03375 [QQY39177.1]
CBM32 (1): I6I55_01195 [QQY38773.1]
CBM35 (1): I6I55_17770 [QQY38015.1]
CBM48+GH13 (1): I6I55_11915 [QQY36939.1]
CBM50 (1): I6I55_05270 [QQY39526.1]
CBM50+CBM50+CBM50 (1): I6I55_13275 [QQY37182.1]
CBM93+GH33 (1): I6I55_07890 [QQY39976.1]
CBMnc (3): I6I55_07320 [QQY39870.1]; I6I55_08350 [QQY40066.1]; I6I55_07330 [QQY39872.1]

This is Phocaeicola vulgatus FDAARGOS_1098.